# Protein biosynthesis > ribosome biogenesis > large ribosomal subunit (LSU) > LSU processome > pre-60S ribosomal subunit nuclear assembly > PES-BOP1-WDR12 (PeBoW) complex > component BOP1

Organism: Prasinoderma coloniale
Source: MapMan bin assignment (PLAZA 5.0)

Genes assigned to this bin (1):
- PRCOL_00006650

Identifier: 17.1.2.2.1.10.2
Parent bin: Protein biosynthesis > ribosome biogenesis > large ribosomal subunit (LSU) > LSU processome > pre-60S ribosomal subunit nuclear assembly > PES-BOP1-WDR12 (PeBoW) complex
